Riboflavin/FAD biosynthesis in Aegicerativicinus sediminis SM2-F

Genome GCF_015476115.1 (Bacteroidota); 8 of 12 orthologous groups present.

- ribA, GTP cyclohydrolase II (COG0807; EC 3.5.4.25): ISU00_RS13915 (WP_228851278.1, 381 aa)
- ArfB, 2-amino-5-formylamino-6-ribosylaminopyrimidin-4-one 5'-monophosphate deformylase (COG1402; EC 3.5.1.102): ISU00_RS11720 (WP_228850848.1, 254 aa)
- RibD1, Diaminohydroxyphosphoribosylaminopyrimidine deaminase (COG0117; EC 3.5.4.26): ISU00_RS17630 (WP_228851989.1, 335 aa)
- RibD2, 5-amino-6-(5-phosphoribosylamino)uracil reductase (COG1985; EC 1.1.1.193): ISU00_RS17630 (WP_228851989.1, 335 aa)
- RibB, 3,4-dihydroxy-2-butanone 4-phosphate synthase (COG0108; EC 4.1.99.12): ISU00_RS13915 (WP_228851278.1, 381 aa)
- RibE, 6,7-dimethyl-8-ribityllumazine synthase (COG0054; EC 2.5.1.78): ISU00_RS00980 (WP_228852176.1, 160 aa)
- RibC, Riboflavin synthase (COG0307; EC 2.5.1.9): ISU00_RS04715 (WP_228852890.1, 196 aa)
- RibF1, FAD synthase (COG0196; EC 2.7.7.2): ISU00_RS03855 (WP_228852724.1, 305 aa)
Not found in this genome: gch3 (COG2429), RibCA (COG1731), RifK (COG1339), RibL (COG0615)
